Pyridoxal 5'-phosphate biosynthesis in Anaerovirgula multivorans

Class: Cofactor biosynthesis. Proteins placed by automatic annotation (unreviewed entries).

Member: pyridoxal 5'-phosphate synthase (glutamine hydrolyzing) (EC 4.3.3.6). Genes: pdxS (SAMN05446037_10124, A0A239F4Q0)
  aldehydo-D-ribose 5-phosphate + D-glyceraldehyde 3-phosphate + L-glutamine = pyridoxal 5'-phosphate + L-glutamate + phosphate + 3 H2O + H(+) [RHEA:31507]
Member: pyridoxal 5'-phosphate synthase (glutamine hydrolyzing) (EC 4.3.3.6); glutaminase (EC 3.5.1.2). Genes: pdxT (SAMN05446037_10123, A0A239F6I3)
  aldehydo-D-ribose 5-phosphate + D-glyceraldehyde 3-phosphate + L-glutamine = pyridoxal 5'-phosphate + L-glutamate + phosphate + 3 H2O + H(+) [RHEA:31507]
  L-glutamine + H2O = L-glutamate + NH4(+) [RHEA:15889]
